Murein Recycling in Knoellia flava TL1
Subsystem of EMBL GEMs Knoellia flava TL1, a genome-scale metabolic model of Knoellia flava TL1. It holds 23 reactions and 11 genes.
The model file names no subsystems; reactions are grouped by the subsystem or pathway that their identifiers have in BiGG, VMH, KEGG or MetaCyc, so a group may be only a fragment of its pathway.

1. D-alanine-D-alanine dipeptidase, EC 3.4.13.22
   D-Alanyl-D-alanine + H2O → 2 D-Alanine  (cytosol)
   Genes: WP_035945868.1 or WP_052116929.1

2. Murein D,D-endopeptidase (murein5px4p) (periplasm)
   H2O + Two disacharide linked murein units, pentapeptide crosslinked tetrapeptide (A2pm->D-ala) (middle of chain) → Two linked disacharide pentapeptide and tetrapeptide murein units (uncrosslinked, middle of chain)  (periplasm)
   Genes: WP_084099959.1

3. Murein D,D-endopeptidase (murein4px4px4p) (periplasm)
   H2O + Three disacharide linked murein units (tetrapeptide crosslinked tetrapeptide (A2pm->D-ala) & tetrapeptide corsslinked tetrapeptide (A2pm->D-ala)) (middle of chain) → Three disacharide linked murein units (tetrapeptide crosslinked tetrapeptide (A2pm->D-ala), one uncrosslinked tetrapaptide) (middle of chain)  (periplasm)
   Genes: WP_084099959.1

4. Murein lytic transglycosylase (murein4px4p4p) (periplasm)
   Three disacharide linked murein units (tetrapeptide crosslinked tetrapeptide (A2pm->D-ala), one uncrosslinked tetrapaptide) (middle of chain) → N-Acetyl-D-glucosamine(anhydrous)N-Acetylmuramyl-tetrapeptide + Two disacharide linked murein units, tetrapeptide corsslinked tetrapeptide (A2pm->D-ala) (middle of chain)  (periplasm)
   Genes: WP_052117422.1

5. GlcNAc-anhMurNAc tetrapeptide transport in via proton symport (periplasm)
   N-Acetyl-D-glucosamine(anhydrous)N-Acetylmuramyl-tetrapeptide [periplasm] + H+ [periplasm] → N-Acetyl-D-glucosamine(anhydrous)N-Acetylmuramyl-tetrapeptide [cytosol] + H+ [cytosol]

6. N-Acetyl-D-glucosamine(anhydrous)N-Acetylmuramyl-tetrapeptide amidase
   N-Acetyl-D-glucosamine(anhydrous)N-Acetylmuramyl-tetrapeptide + H2O → L-alanine-D-glutamate-meso-2,6-diaminoheptanedioate-D-alanine + N-Acetyl-D-glucosamine(anhydrous)N-Acetylmuramic acid  (cytosol)
   Genes: WP_035946148.1

7. Tetrapeptide L,D-carboxypeptidase
   L-alanine-D-glutamate-meso-2,6-diaminoheptanedioate-D-alanine + H2O → L-alanine-D-glutamate-meso-2,6-diaminoheptanedioate + D-Alanine  (cytosol)
   Genes: WP_035945565.1

8. UDP-N-acetylmuramate:L-alanyl-gamma-D-glutamyl-meso-diaminopimelate ligase
   L-alanine-D-glutamate-meso-2,6-diaminoheptanedioate + ATP + UDP-N-acetylmuramate → ADP + H+ + Phosphate + UDP-N-acetylmuramoyl-L-alanyl-D-gamma-glutamyl-meso-2,6-diaminopimelate  (cytosol)

9. N-Acetyl-D-glucosamine(anhydrous)N-Acetylmuramyl beta -1,4-N-acetylglucosaminidase
   N-Acetyl-D-glucosamine(anhydrous)N-Acetylmuramic acid + H2O → N-Acetyl-D-glucosamine + 1,6-anhydrous-N-Acetylmuramate  (cytosol)
   Genes: WP_035945851.1 or WP_035947975.1

10. N-acetylglucosamine kinase, EC 2.7.1.59
   N-Acetyl-D-glucosamine + ATP → N-Acetyl-D-glucosamine 6-phosphate + ADP + H+  (cytosol)

11. 1,6-anhydrous-N-Acetylmuramate kinase
   1,6-anhydrous-N-Acetylmuramate + ATP + H2O → N-acetylmuramate 6-phosphate + ADP + H+  (cytosol)

12. N-Acetyl-D-glucosamine(anhydrous)N-Acetylmuramyl-tetrapeptide L,D-carboxypeptidase
   N-Acetyl-D-glucosamine(anhydrous)N-Acetylmuramyl-tetrapeptide + H2O → D-Alanine + N-Acetyl-D-glucosamine(anhydrous)N-Acetylmuramyl-tripeptide  (cytosol)
   Genes: WP_035945565.1

13. N-Acetyl-D-glucosamine(anhydrous)N-Acetylmuramyl-tripeptide amidase
   N-Acetyl-D-glucosamine(anhydrous)N-Acetylmuramyl-tripeptide + H2O → L-alanine-D-glutamate-meso-2,6-diaminoheptanedioate + N-Acetyl-D-glucosamine(anhydrous)N-Acetylmuramic acid  (cytosol)
   Genes: WP_035946148.1

14. N-Acetyl-D-glucosamine(anhydrous)N-Acetylmuramyl-tripeptide beta -1,4-N-acetylglucosaminidase
   N-Acetyl-D-glucosamine(anhydrous)N-Acetylmuramyl-tripeptide + H2O → N-Acetyl-D-glucosamine + 1,6-anhydrous-N-Acetylmuramyl-tripeptide  (cytosol)
   Genes: WP_035945851.1 or WP_035947975.1

15. Anhydrous-N-Acetylmuramyl-tripeptide amidase
   1,6-anhydrous-N-Acetylmuramyl-tripeptide + H2O → L-alanine-D-glutamate-meso-2,6-diaminoheptanedioate + 1,6-anhydrous-N-Acetylmuramate  (cytosol)
   Genes: WP_035946148.1

16. N-Acetyl-D-glucosamine(anhydrous)N-Acetylmuramyl-tetrapeptide beta -1,4-N-acetylglucosaminidase
   N-Acetyl-D-glucosamine(anhydrous)N-Acetylmuramyl-tetrapeptide + H2O → N-Acetyl-D-glucosamine + 1,6-anhydrous-N-Acetylmuramyl-tetrapeptide  (cytosol)
   Genes: WP_035945851.1 or WP_035947975.1

17. Anhydrous-N-Acetylmuramyl-tetrapeptide amidase
   1,6-anhydrous-N-Acetylmuramyl-tetrapeptide + H2O → L-alanine-D-glutamate-meso-2,6-diaminoheptanedioate-D-alanine + 1,6-anhydrous-N-Acetylmuramate  (cytosol)
   Genes: WP_035946148.1

18. Anhydrous-N-Acetylmuramyl-tetrapeptide L,D-carboxypeptidase
   1,6-anhydrous-N-Acetylmuramyl-tetrapeptide + H2O → D-Alanine + 1,6-anhydrous-N-Acetylmuramyl-tripeptide  (cytosol)
   Genes: WP_035945565.1

19. Murein D,D-endopeptidase (murein4px4p) (periplasm)
   H2O + Two disacharide linked murein units, tetrapeptide corsslinked tetrapeptide (A2pm->D-ala) (middle of chain) → Two linked disacharide tetrapeptide murein units (uncrosslinked, middle of chain)  (periplasm)
   Genes: WP_084099959.1

20. Murein lytic transglycosylase (murein4p4p) (periplasm)
   Two linked disacharide tetrapeptide murein units (uncrosslinked, middle of chain) → 2 N-Acetyl-D-glucosamine(anhydrous)N-Acetylmuramyl-tetrapeptide  (periplasm)
   Genes: WP_052117422.1

21. Murein L,D-endopeptidase (murein5px3p) (periplasm)
   H2O + Two disacharide linked murein units, pentapeptide corsslinked tripeptide (A2pm->A2pm) (middle of chain) → Two linked disacharide pentapeptide and tripeptide murein units (uncrosslinked, middle of chain)  (periplasm)
   Genes: WP_035947823.1 or WP_035948506.1 or WP_052116938.1

22. Murein lytic transglycosylase (murein4p3p) (periplasm)
   Two linked disacharide tetrapeptide and tripeptide murein units (uncrosslinked, middle of chain) → N-Acetyl-D-glucosamine(anhydrous)N-Acetylmuramyl-tripeptide + N-Acetyl-D-glucosamine(anhydrous)N-Acetylmuramyl-tetrapeptide  (periplasm)
   Genes: WP_052117422.1

23. GlcNAc-anhMurNAc tripeptide transport in via proton symport (periplasm)
   N-Acetyl-D-glucosamine(anhydrous)N-Acetylmuramyl-tripeptide [periplasm] + H+ [periplasm] → N-Acetyl-D-glucosamine(anhydrous)N-Acetylmuramyl-tripeptide [cytosol] + H+ [cytosol]

Genes: WP_035945565.1, WP_035946148.1, WP_035945851.1, WP_035947975.1, WP_035945868.1, WP_052116929.1, WP_084099959.1, WP_035947823.1, WP_035948506.1, WP_052116938.1, WP_052117422.1